Arginine and proline metabolism in Bacillus koreensis DSM 16467
Subsystem of EMBL GEMs Bacillus koreensis DSM 16467, a genome-scale metabolic model of Bacillus koreensis DSM 16467. It holds 29 reactions and 37 genes.
The model file names no subsystems; reactions are grouped by the subsystem or pathway that their identifiers have in BiGG, VMH, KEGG or MetaCyc, so a group may be only a fragment of its pathway.

1. Acetylornithine deacetylase (ACODA), EC 3.5.1.16
   N2-Acetyl-L-ornithine + H2O -> Acetate + Ornithine  (cytosol)

2. Ornithine transaminase (ORNTA), EC 2.6.1.13
   2-Oxoglutarate + Ornithine -> L-Glutamate + L-Glutamate 5-semialdehyde  (cytosol)
   Genes: WP_053400243.1

3. L-glutamate 5-semialdehyde dehydratase (spontaneous) (G5SADs)
   L-Glutamate 5-semialdehyde -> 1-Pyrroline-5-carboxylate + H+ + H2O  (cytosol)
   Genes: none (spontaneous)

4. 1-pyrroline-5-carboxylate dehydrogenase (P5CD), EC 1.5.1.12
   1-Pyrroline-5-carboxylate + 2 H2O + Nicotinamide adenine dinucleotide -> L-Glutamate + H+ + Nicotinamide adenine dinucleotide - reduced  (cytosol)
   Genes: WP_053403204.1

5. N-acetylglutamate synthase (ACGS), EC 2.3.1.1
   Acetyl-CoA + L-Glutamate -> N-Acetyl-L-glutamate + Coenzyme A + H+  (cytosol)
   Genes: WP_053399425.1 or WP_053402457.1

6. Acetylglutamate kinase (ACGK), EC 2.7.2.8
   N-Acetyl-L-glutamate + ATP -> N-Acetyl-L-glutamyl 5-phosphate + ADP  (cytosol)
   Genes: WP_053400079.1

7. N-acetyl-g-glutamyl-phosphate reductase (AGPR), EC 1.2.1.38
   N-Acetyl-L-glutamate 5-semialdehyde + Nicotinamide adenine dinucleotide phosphate + Phosphate <-> N-Acetyl-L-glutamyl 5-phosphate + H+ + Nicotinamide adenine dinucleotide phosphate - reduced  (cytosol)
   Genes: WP_053400078.1

8. Acetylornithine transaminase (ACOTA), EC 2.6.1.11
   N2-Acetyl-L-ornithine + 2-Oxoglutarate <-> N-Acetyl-L-glutamate 5-semialdehyde + L-Glutamate  (cytosol)
   Genes: WP_053399426.1

9. Glutamate 5-kinase (GLU5K), EC 2.7.2.11
   ATP + L-Glutamate -> ADP + L-Glutamate 5-phosphate  (cytosol)
   Genes: WP_053402593.1 or WP_053402645.1

10. Glutamate-5-semialdehyde dehydrogenase (G5SD), EC 1.2.1.41
   L-Glutamate 5-phosphate + H+ + Nicotinamide adenine dinucleotide phosphate - reduced -> L-Glutamate 5-semialdehyde + Nicotinamide adenine dinucleotide phosphate + Phosphate  (cytosol)
   Genes: WP_053402592.1 or WP_053402646.1

11. 2-keto-4-methylthiobutyrate transamination (UNK3), EC 2.6.1.5, 2.6.1.57
   L-Glutamate + 2-keto-4-methylthiobutyrate -> 2-Oxoglutarate + L-Methionine  (cytosol)
   Genes: WP_053403032.1

12. Putrescine Transaminase (PTRCTA), EC 2.6.1.82
   2-Oxoglutarate + Putrescine -> 4-Aminobutanal + L-Glutamate  (cytosol)

13. Aminobutyraldehyde dehydrogenase (ABUTD), EC 1.2.1.3
   4-Aminobutanal + H2O + Nicotinamide adenine dinucleotide -> 4-Aminobutanoate + 2 H+ + Nicotinamide adenine dinucleotide - reduced  (cytosol)
   Genes: WP_053399996.1 or WP_053401394.1

14. Pyrroline-5-carboxylate reductase (P5CR), EC 1.5.1.2
   1-Pyrroline-5-carboxylate + 2 H+ + Nicotinamide adenine dinucleotide phosphate - reduced -> Nicotinamide adenine dinucleotide phosphate + L-Proline  (cytosol)
   Genes: WP_053401424.1 or WP_053402053.1 or WP_053402217.1 or WP_053402594.1

15. Pyrroline-5-carboxylate reductase(nadh) (P5CRx), EC 1.5.99.8
   1-Pyrroline-5-carboxylate + 2 H+ + Nicotinamide adenine dinucleotide - reduced -> Nicotinamide adenine dinucleotide + L-Proline  (cytosol)
   Genes: WP_053401424.1

16. Adenosylmethionine decarboxylase (ADMDC), EC 4.1.1.50
   S-Adenosyl-L-methionine + H+ -> S-Adenosylmethioninamine + CO2  (cytosol)
   Genes: WP_053400871.1

17. Spermidine synthase (SPMS), EC 2.5.1.16
   S-Adenosylmethioninamine + Putrescine -> 5-Methylthioadenosine + H+ + Spermidine  (cytosol)
   Genes: WP_053403757.1

18. Methylthioadenosine nucleosidase (MTAN), EC 3.2.2.9
   5-Methylthioadenosine + H2O -> 5-Methylthio-D-ribose + Adenine  (cytosol)
   Genes: WP_053402034.1

19. 5-methylthioribose kinase (MTRK), EC 2.7.1.100
   5-Methylthio-D-ribose + ATP -> ADP + H+ + 5-Methylthio-5-deoxy-D-ribose 1-phosphate  (cytosol)
   Genes: WP_053399646.1

20. 5-methylthioribose-1-phosphate isomerase (MTRI), EC 5.3.1.23
   5-Methylthio-5-deoxy-D-ribose 1-phosphate <-> 5-Methylthio-5-deoxy-D-ribulose 1-phosphate  (cytosol)
   Genes: WP_053399645.1

21. 5-Methylthio-5-deoxy-D-ribulose 1-phosphate dehydratase (MDRPD), EC 4.2.1.109
   5-Methylthio-5-deoxy-D-ribulose 1-phosphate -> H2O + 2,3-diketo-5-methylthio-1-phosphopentane  (cytosol)
   Genes: WP_053399650.1

22. Aminopeptidase (pro-gly) (AMPTASEPG)
   H2O + L-Prolinylglycine -> Glycine + L-Proline  (cytosol)
   Genes: WP_053400229.1 or WP_053402205.1

23. Argininosuccinate synthase (ARGSS), EC 6.3.4.5
   L-Aspartate + ATP + L-Citrulline -> AMP + N(omega)-(L-Arginino)succinate + H+ + Diphosphate  (cytosol)
   Genes: WP_053400842.1

24. Argininosuccinate lyase (ARGSL), EC 4.3.2.1
   N(omega)-(L-Arginino)succinate <-> L-Arginine + Fumarate  (cytosol)
   Genes: WP_053400569.1 or WP_053400843.1

25. Arginine decarboxylase (ARGDC), EC 4.1.1.19
   L-Arginine + H+ -> Agmatine + CO2  (cytosol)
   Genes: WP_083446383.1

26. Agmatinase (AGMT), EC 3.5.3.11
   Agmatine + H2O -> Putrescine + Urea  (cytosol)
   Genes: WP_053403756.1

27. Carbamoyl-phosphate synthase (glutamine-hydrolysing) (CBPS), EC 6.3.5.5
   2 ATP + L-Glutamine + H2O + Bicarbonate -> 2 ADP + Carbamoyl phosphate + L-Glutamate + 2 H+ + Phosphate  (cytosol)
   Genes: (WP_053399427.1 and WP_053399428.1) or (WP_053403345.1 and WP_053403346.1)

28. Succinate-semialdehyde dehydrogenase (NAD) (SSALx), EC 1.2.1.24
   H2O + Nicotinamide adenine dinucleotide + Succinic semialdehyde -> 2 H+ + Nicotinamide adenine dinucleotide - reduced + Succinate  (cytosol)
   Genes: WP_053401394.1 or WP_053402458.1

29. Succinate-semialdehyde dehydrogenase (NADP) (SSALy), EC 1.2.1.79
   H2O + Nicotinamide adenine dinucleotide phosphate + Succinic semialdehyde -> 2 H+ + Nicotinamide adenine dinucleotide phosphate - reduced + Succinate  (cytosol)
   Genes: WP_053401394.1 or WP_053402458.1 or WP_053403551.1